S-methylmethionine cycle

Organism: Picea abies
Source: Plant Reactome R-PAB-1119349; GO: S-methylmethionine cycle (GO:0033528)

Inferred computationally, by protein orthology, from the curated rice pathway; names of forms and residue numbers follow that pathway's proteins.

Parent pathway: Amino acid metabolism

Steps:

(1) S-methyl-L-methionine+L-homocysteine->L-methionine
Inputs: LHCYS + SMM
Outputs: L-Met
Compartment: cytosol
Catalysed by: homocysteine S-methyltransferase, S-adenosylmethionine-homocysteine S-methyltransferase activity (EC 2.1.1.10)
Where:
  LHCYS = L-homocysteine
  SMM = S-methyl-L-methionine zwitterion
  L-Met = L-methionine zwitterion
  homocysteine S-methyltransferase = any of MA_7286g0010, MA_10430820g0010
Follows, from another pathway: cystathionine beta-lyase (in Methionine biosynthesis II)

Genes (2): MA_10430820g0010, MA_7286g0010